Biotin biosynthesis in Haloarcula vallismortis ATCC 29715

Class: Cofactor biosynthesis. Proteins placed by automatic annotation (unreviewed entries).

Sub-pathway: biotin from 7,8-diaminononanoate
Step 1 of 2: dethiobiotin synthase (EC 6.3.3.3). Genes: bioD (C437_16096, M0IYM4)
  (7R,8S)-7,8-diammoniononanoate + CO2 + ATP = (4R,5S)-dethiobiotin + ADP + phosphate + 3 H(+) [RHEA:15805]
Step 2 of 2: biotin synthase (EC 2.8.1.6). Genes: bioB (C437_16081, M0J1P9)
  (4R,5S)-dethiobiotin + (sulfur carrier)-SH + 2 reduced [2Fe-2S]-[ferredoxin] + 2 S-adenosyl-L-methionine = (sulfur carrier)-H + biotin + 2 5'-deoxyadenosine + 2 L-methionine + 2 oxidized [2Fe-2S]-[ferredoxin] [RHEA:22060]

Not placed at a step:
Member: 8-amino-7-oxononanoate carboxylating dehydrogenase (EC 2.6.1.121). Genes: bioU (C437_16086, M0J2J5)
  (8S)-8-amino-7-oxononanoate + L-lysyl-[protein] + NADPH + H(+) = N(6)-[(2S,3R)-2-amino-8-carboxyoctan-3-yl]-L-lysyl-[protein] + NADP(+) + H2O [RHEA:63664]
  (8S)-8-amino-7-oxononanoate + L-lysyl-[protein] + CO2 = (7R,8S)-8-amino-7-(carboxyamino)nonanoate + (S)-2-amino-6-oxohexanoyl-[protein] + 2 H(+) [RHEA:63660]
  N(6)-[(2S,3R)-2-amino-8-carboxyoctan-3-yl]-L-lysyl-[protein] + CO2 + NAD(+) + H2O = (7R,8S)-8-amino-7-(carboxyamino)nonanoate + (S)-2-amino-6-oxohexanoyl-[protein] + NADH + 3 H(+) [RHEA:63676]
  (8S)-8-amino-7-oxononanoate + L-lysyl-[protein] + NADH + H(+) = N(6)-[(2S,3R)-2-amino-8-carboxyoctan-3-yl]-L-lysyl-[protein] + NAD(+) + H2O [RHEA:63672]
  N(6)-[(2S,3R)-2-amino-8-carboxyoctan-3-yl]-L-lysyl-[protein] + CO2 + NADP(+) + H2O = (7R,8S)-8-amino-7-(carboxyamino)nonanoate + (S)-2-amino-6-oxohexanoyl-[protein] + NADPH + 3 H(+) [RHEA:63668]
